# Fructose and mannose metabolism - Streptomyces lincolnensis
KEGG pathway sls00051
Organism: Streptomyces lincolnensis (Prokaryotes > Bacteria > Actinomycetota > Streptomyces)
Projected from a reference pathway through KEGG orthologs, so not all of it need apply to this organism.
Class: Metabolism > Carbohydrate metabolism

## GDP-Man biosynthesis, Fru-6P => GDP-Man (module M01000, complete in this genome)
Step 1: D-Fructose 6-phosphate <=> D-Mannose 6-phosphate. D-Mannose 6-phosphate <=> D-Fructose 6-phosphate (R00772, EC 5.3.1.8). Catalysed by mannose-6-phosphate isomerase: SLINC_3431.
Step 2: D-Mannose 6-phosphate <=> D-Mannose 1-phosphate (R01818, EC 5.4.2.8). Catalysed by phosphomannomutase: SLINC_3434, SLINC_5300; mannose-1-phosphate guanylyltransferase / phosphomannomutase: SLINC_1569.
Step 3: D-Mannose 1-phosphate => GDP-mannose. GTP + D-Mannose 1-phosphate <=> Diphosphate + GDP-mannose (R00885, EC 2.7.7.13). Catalysed by mannose-1-phosphate guanylyltransferase: SLINC_3444; mannose-1-phosphate guanylyltransferase / phosphomannomutase: SLINC_1569.

## Further reactions
* D-Fructose => D-Fructose 6-phosphate. ATP + D-Fructose <=> ADP + D-Fructose 6-phosphate (R00760, EC 2.7.1.4). Catalysed by fructokinase: SLINC_2254, SLINC_8117.
* D-Fructose 6-phosphate => D-Fructose 1,6-bisphosphate. ATP + D-Fructose 6-phosphate <=> ADP + D-Fructose 1,6-bisphosphate (R00756, EC 2.7.1.11). Catalysed by ATP-dependent phosphofructokinase / diphosphate-dependent phosphofructokinase: SLINC_1374, SLINC_2450, SLINC_5817.
* D-Fructose 1,6-bisphosphate => D-Fructose 6-phosphate. D-Fructose 1,6-bisphosphate + H2O <=> D-Fructose 6-phosphate + Orthophosphate (R00762, EC 3.1.3.11). Catalysed by fructose-1,6-bisphosphatase II: SLINC_5434.
* D-Fructose 6-phosphate <=> D-Fructose 1,6-bisphosphate. Diphosphate + D-Fructose 6-phosphate <=> Orthophosphate + D-Fructose 1,6-bisphosphate (R00764, EC 2.7.1.90). Catalysed by ATP-dependent phosphofructokinase / diphosphate-dependent phosphofructokinase: SLINC_1374, SLINC_2450, SLINC_5817.
* D-Fructose 1,6-bisphosphate <=> D-Glyceraldehyde 3-phosphate. D-Fructose 1,6-bisphosphate <=> Glycerone phosphate + D-Glyceraldehyde 3-phosphate (R01068, EC 4.1.2.13). Catalysed by fructose-bisphosphate aldolase, class II: SLINC_0975, SLINC_4597.
* D-Glyceraldehyde 3-phosphate <=> Glycerone phosphate (R01015, EC 5.3.1.1). Catalysed by triosephosphate isomerase (TIM): SLINC_2240.
* D-Fructose 1-phosphate <=> Glycerone phosphate + D-Glyceraldehyde (R02568, EC 4.1.2.13). Catalysed by fructose-bisphosphate aldolase, class II: SLINC_0975, SLINC_4597.
* D-Fructose 1-phosphate => D-Fructose 1,6-bisphosphate. ATP + D-Fructose 1-phosphate <=> ADP + D-Fructose 1,6-bisphosphate (R13203, EC 2.7.1.56). Catalysed by 1-phosphofructokinase: SLINC_3629.
* D-Fructose => D-Fructose 1-phosphate. Protein N(pi)-phospho-L-histidine + D-Fructose <=> Protein histidine + D-Fructose 1-phosphate (R03232, EC 2.7.1.202). Catalysed by fructose PTS system EIIBC or EIIC component: SLINC_3628.
* D-Mannose => D-Mannose 6-phosphate. Protein N(pi)-phospho-L-histidine + D-Mannose <=> Protein histidine + D-Mannose 6-phosphate (R02630, EC 2.7.1.191). Catalysed by mannose PTS system EIIBCA component: SLINC_3428.
* GDP-mannose => GDP-D-mannuronate. GDP-mannose + H2O + 2 NAD+ <=> GDP-D-mannuronate + 2 NADH + 2 H+ (R00880, EC 1.1.1.132). Catalysed by GDP-mannose 6-dehydrogenase: SLINC_8140.
* 1,4-beta-D-Mannan => D-Mannose. 1,4-beta-D-Mannan + (n-1) H2O <=> n D-Mannose (R01332, EC 3.2.1.78). Catalysed by mannan endo-1,4-beta-mannosidase: SLINC_1228.
* Fructan => D-Fructose. Fructan(n+1) + H2O <=> D-Fructose + Fructan(n) (R00879, EC 3.2.1.80). Catalysed by fructan beta-fructosidase: SLINC_8120.
* L-Rhamnose <=> L-Rhamnulose (R02437, EC 5.3.1.14). Catalysed by L-rhamnose isomerase / sugar isomerase: SLINC_7639, SLINC_7643.
* L-Rhamnulose => L-Rhamnulose 1-phosphate. ATP + L-Rhamnulose <=> ADP + L-Rhamnulose 1-phosphate (R03014, EC 2.7.1.5). Catalysed by rhamnulokinase: SLINC_7637.
* alpha-D-Glucose <=> D-Fructose (R00878, EC 5.3.1.5). Catalysed by xylose isomerase: SLINC_1293.
* D-Sorbitol => alpha-D-Glucose. D-Sorbitol + Oxygen <=> alpha-D-Glucose + Hydrogen peroxide (R11620, EC 1.1.3.41). Catalysed by alditol oxidase: SLINC_6662.
* L-Fuculose 1-phosphate => (S)-Lactaldehyde + Glycerone phosphate. L-Fuculose 1-phosphate <=> Glycerone phosphate + (S)-Lactaldehyde (R02262, EC 4.1.2.17). Catalysed by L-fuculose-phosphate aldolase: SLINC_2108.
* D-Allose 6-phosphate <=> D-Allulose 6-phosphate (R09030, EC 5.3.1.6). Catalysed by ribose 5-phosphate isomerase B: SLINC_0966, SLINC_3035.
* L-Fucose => L-Fucono-1,5-lactone. L-Fucose + NAD+ <=> L-Fucono-1,5-lactone + NADH + H+ (R08926, EC 1.1.1.122). Catalysed by D-threo-aldose 1-dehydrogenase: SLINC_7364.
* L-Fucono-1,5-lactone => L-Fuconate. L-Fucono-1,5-lactone + H2O <=> L-Fuconate (R10689, EC 3.1.1.120). Catalysed by L-fucono-1,5-lactonase: SLINC_7366.
* L-Fuconate => 2-Dehydro-3-deoxy-L-fuconate. L-Fuconate <=> 2-Dehydro-3-deoxy-L-fuconate + H2O (R03688, EC 4.2.1.68). Catalysed by L-fuconate dehydratase: SLINC_7362.
* D-Mannitol 1-phosphate <=> Mannitol. D-Mannitol 1-phosphate + H2O <=> Mannitol + Orthophosphate (R02167, EC 3.1.3.22). Catalysed by mannitol-1-/sugar-/sorbitol-6-phosphatase: SLINC_2688, SLINC_5098.

## Modules complete in this genome
* GDP-Man biosynthesis, Fru-6P => GDP-Man (M01000)
